L-leucine degradation in Sylvia borin

Class: Amino-acid degradation. Proteins placed by automatic annotation (unreviewed entries).

Sub-pathway: (S)-3-hydroxy-3-methylglutaryl-CoA from 3-isovaleryl-CoA
Step 1 of 3: isovaleryl-CoA dehydrogenase (EC 1.3.8.4); short-chain acyl-CoA dehydrogenase (EC 1.3.8.1). Genes: Ivd (SYLBOR_R06343, A0A7L1FCQ3)
  3-methylbutanoyl-CoA + oxidized [electron-transfer flavoprotein] + H(+) = 3-methylbut-2-enoyl-CoA + reduced [electron-transfer flavoprotein] [RHEA:12276]
  pentanoyl-CoA + oxidized [electron-transfer flavoprotein] + H(+) = (2E)-pentenoyl-CoA + reduced [electron-transfer flavoprotein] [RHEA:43456]
  butanoyl-CoA + oxidized [electron-transfer flavoprotein] + H(+) = (2E)-butenoyl-CoA + reduced [electron-transfer flavoprotein] [RHEA:24004]
  hexanoyl-CoA + oxidized [electron-transfer flavoprotein] + H(+) = (2E)-hexenoyl-CoA + reduced [electron-transfer flavoprotein] [RHEA:43464]
Step 2 of 3: methylcrotonoyl-CoA carboxylase (EC 6.4.1.4). Genes: Mccc2 (SYLBOR_R14396, A0A7L1FRC0), SYLBOR_R14487 (A0A7L1FXC8)
  3-methylbut-2-enoyl-CoA + hydrogencarbonate + ATP = 3-methyl-(2E)-glutaconyl-CoA + ADP + phosphate + H(+) [RHEA:13589]
